IMP biosynthesis via de novo pathway in Hylemonella gracilis ATCC 19624

Class: Purine metabolism. Proteins placed by automatic annotation (unreviewed entries).

Sub-pathway: IMP from 5-formamido-1-(5-phospho-D-ribosyl)imidazole-4-carboxamide
Step 1 of 1: IMP cyclohydrolase (EC 3.5.4.10); phosphoribosylaminoimidazolecarboxamide formyltransferase (EC 2.1.2.3). Genes: purH (HGR_10280, F3KUC2)
  IMP + H2O = 5-formamido-1-(5-phospho-D-ribosyl)imidazole-4-carboxamide [RHEA:18445]
  (6R)-10-formyltetrahydrofolate + 5-amino-1-(5-phospho-beta-D-ribosyl)imidazole-4-carboxamide = 5-formamido-1-(5-phospho-D-ribosyl)imidazole-4-carboxamide + (6S)-5,6,7,8-tetrahydrofolate [RHEA:22192]

Sub-pathway: N(1)-(5-phospho-D-ribosyl)glycinamide from 5-phospho-alpha-D-ribose 1-diphosphate
Step 1 of 2: amidophosphoribosyltransferase (EC 2.4.2.14). Genes: purF (HGR_07951, F3KT11)
  5-phospho-beta-D-ribosylamine + L-glutamate + diphosphate = 5-phospho-alpha-D-ribose 1-diphosphate + L-glutamine + H2O [RHEA:14905]
Step 2 of 2: phosphoribosylamine--glycine ligase (EC 6.3.4.13). Genes: purD (HGR_00430, F3KNU1)
  5-phospho-beta-D-ribosylamine + glycine + ATP = N(1)-(5-phospho-beta-D-ribosyl)glycinamide + ADP + phosphate + H(+) [RHEA:17453]

Sub-pathway: N(2)-formyl-N(1)-(5-phospho-D-ribosyl)glycinamide from N(1)-(5-phospho-D-ribosyl)glycinamide (10-formyl THF route)
Step 1 of 1: phosphoribosylglycinamide formyltransferase 1 (EC 2.1.2.2). Genes: purN (HGR_15699, F3KXF0)
  N(1)-(5-phospho-beta-D-ribosyl)glycinamide + (6R)-10-formyltetrahydrofolate = N(2)-formyl-N(1)-(5-phospho-beta-D-ribosyl)glycinamide + (6S)-5,6,7,8-tetrahydrofolate + H(+) [RHEA:15053]

Sub-pathway: 5-amino-1-(5-phospho-D-ribosyl)imidazole from N(2)-formyl-N(1)-(5-phospho-D-ribosyl)glycinamide
Step 1 of 2: phosphoribosylformylglycinamidine synthase (EC 6.3.5.3). Genes: purL (HGR_04728, F3KR70)
  N(2)-formyl-N(1)-(5-phospho-beta-D-ribosyl)glycinamide + L-glutamine + ATP + H2O = 2-formamido-N(1)-(5-O-phospho-beta-D-ribosyl)acetamidine + L-glutamate + ADP + phosphate + H(+) [RHEA:17129]
Step 2 of 2: phosphoribosylformylglycinamidine cyclo-ligase (EC 6.3.3.1). Genes: purM (HGR_01397, F3KPC2)
  2-formamido-N(1)-(5-O-phospho-beta-D-ribosyl)acetamidine + ATP = 5-amino-1-(5-phospho-beta-D-ribosyl)imidazole + ADP + phosphate + H(+) [RHEA:23032]

Sub-pathway: 5-amino-1-(5-phospho-D-ribosyl)imidazole-4-carboxylate from 5-amino-1-(5-phospho-D-ribosyl)imidazole (N5-CAIR route)
Step 1 of 2: 5-(carboxyamino)imidazole ribonucleotide synthase (EC 6.3.4.18). Genes: purK (HGR_16770, F3KY09)
  5-amino-1-(5-phospho-beta-D-ribosyl)imidazole + hydrogencarbonate + ATP = 5-carboxyamino-1-(5-phospho-D-ribosyl)imidazole + ADP + phosphate + 2 H(+) [RHEA:19317]
Step 2 of 2: 5-(carboxyamino)imidazole ribonucleotide mutase (EC 5.4.99.18). Genes: purE (HGR_16775, F3KY10)
  5-carboxyamino-1-(5-phospho-D-ribosyl)imidazole + H(+) = 5-amino-1-(5-phospho-D-ribosyl)imidazole-4-carboxylate [RHEA:13193]

Sub-pathway: 5-amino-1-(5-phospho-D-ribosyl)imidazole-4-carboxamide from 5-amino-1-(5-phospho-D-ribosyl)imidazole-4-carboxylate
Step 1 of 2: phosphoribosylaminoimidazolesuccinocarboxamide synthase (EC 6.3.2.6). Genes: purC (HGR_16790, F3KY13)
  5-amino-1-(5-phospho-D-ribosyl)imidazole-4-carboxylate + L-aspartate + ATP = (2S)-2-[5-amino-1-(5-phospho-beta-D-ribosyl)imidazole-4-carboxamido]succinate + ADP + phosphate + 2 H(+) [RHEA:22628]
Step 2 of 2: adenylosuccinate lyase (EC 4.3.2.2). Genes: HGR_14389 (F3KWN9)
  N(6)-(1,2-dicarboxyethyl)-AMP = fumarate + AMP [RHEA:16853]
  (2S)-2-[5-amino-1-(5-phospho-beta-D-ribosyl)imidazole-4-carboxamido]succinate = 5-amino-1-(5-phospho-beta-D-ribosyl)imidazole-4-carboxamide + fumarate [RHEA:23920]

Sub-pathway: formate from 10-formyl-5,6,7,8-tetrahydrofolate
Step 1 of 1: formyltetrahydrofolate deformylase (EC 3.5.1.10). Genes: purU (HGR_14039, F3KWG9)
  (6R)-10-formyltetrahydrofolate + H2O = (6S)-5,6,7,8-tetrahydrofolate + formate + H(+) [RHEA:19833]
